Organism: Lupinus albus
Source: MapMan bin assignment (PLAZA 5.0)

Genes assigned to this bin (5):
Lalb_Chr11g0068891, Lalb_Chr19g0133131, Lalb_Chr08g0237711, Lalb_Chr23g0272771, Lalb_Chr07g0183981

MapMan bin: Cell cycle organisation > mitosis and meiosis > meiotic recombination > meiotic initiation > regulatory protein (DYAD/SWI1)
Identifier: 13.3.5.1.2
Parent bin: Cell cycle organisation > mitosis and meiosis > meiotic recombination > meiotic initiation
